A KEGG organism pathway
Organism: Citrobacter arsenatis (Prokaryotes > Bacteria > Enterobacteria > Citrobacter)
Derived from the reference map by orthology, which does not show that the pathway is active here.

Reaction sequence 1:
Step 1: 5-Phospho-alpha-D-ribose 1-diphosphate + L-Glutamine => 5-Phosphoribosylamine. 5-Phosphoribosylamine + Diphosphate + L-Glutamate <=> L-Glutamine + 5-Phospho-alpha-D-ribose 1-diphosphate + H2O (R01072, EC 2.4.2.14). Catalysed by amidophosphoribosyltransferase: purF (E1B03_18535).
Step 2: 5-Phosphoribosylamine => 5'-Phosphoribosylglycinamide. ATP + 5-Phosphoribosylamine + Glycine <=> ADP + Orthophosphate + 5'-Phosphoribosylglycinamide (R04144, EC 6.3.4.13). Catalysed by phosphoribosylamine---glycine ligase: purD (E1B03_02460).
Step 3: 5'-Phosphoribosylglycinamide => 5'-Phosphoribosyl-N-formylglycinamide. 10-Formyltetrahydrofolate + 5'-Phosphoribosylglycinamide <=> Tetrahydrofolate + 5'-Phosphoribosyl-N-formylglycinamide (R04325, EC 2.1.2.2). Catalysed by phosphoribosylglycinamide formyltransferase 1: purN (E1B03_19430). Alternatively: Formate + ATP + 5'-Phosphoribosylglycinamide <=> ADP + Orthophosphate + 5'-Phosphoribosyl-N-formylglycinamide (R06974, EC 6.3.1.21). Catalysed by phosphoribosylglycinamide formyltransferase 2: purT (E1B03_15940).
Step 4: 5'-Phosphoribosyl-N-formylglycinamide => 2-(Formamido)-N1-(5'-phosphoribosyl)acetamidine. ATP + 5'-Phosphoribosyl-N-formylglycinamide + L-Glutamine + H2O <=> ADP + Orthophosphate + 2-(Formamido)-N1-(5'-phosphoribosyl)acetamidine + L-Glutamate (R04463, EC 6.3.5.3). Catalysed by phosphoribosylformylglycinamidine synthase: purL (E1B03_19765).
Step 5: 2-(Formamido)-N1-(5'-phosphoribosyl)acetamidine => Aminoimidazole ribotide. ATP + 2-(Formamido)-N1-(5'-phosphoribosyl)acetamidine <=> ADP + Orthophosphate + Aminoimidazole ribotide (R04208, EC 6.3.3.1). Catalysed by phosphoribosylformylglycinamidine cyclo-ligase: purM (E1B03_19425).
Step 6: Aminoimidazole ribotide => 5-Carboxyamino-1-(5-phospho-D-ribosyl)imidazole. ATP + Aminoimidazole ribotide + HCO3- <=> ADP + Orthophosphate + 5-Carboxyamino-1-(5-phospho-D-ribosyl)imidazole (R07404, EC 6.3.4.18). Catalysed by 5-(carboxyamino)imidazole ribonucleotide synthase: purK (E1B03_07375).
Step 7: 5-Carboxyamino-1-(5-phospho-D-ribosyl)imidazole <=> 1-(5-Phospho-D-ribosyl)-5-amino-4-imidazolecarboxylate (R07405, EC 5.4.99.18). Catalysed by 5-(carboxyamino)imidazole ribonucleotide mutase: purE (E1B03_07380).
Step 8: 1-(5-Phospho-D-ribosyl)-5-amino-4-imidazolecarboxylate <=> 1-(5'-Phosphoribosyl)-5-amino-4-(N-succinocarboxamide)-imidazole. ATP + 1-(5-Phospho-D-ribosyl)-5-amino-4-imidazolecarboxylate + L-Aspartate <=> ADP + Orthophosphate + 1-(5'-Phosphoribosyl)-5-amino-4-(N-succinocarboxamide)-imidazole (R04591, EC 6.3.2.6). Catalysed by phosphoribosylaminoimidazole-succinocarboxamide synthase: purC (E1B03_19350).
Step 9: 1-(5'-Phosphoribosyl)-5-amino-4-(N-succinocarboxamide)-imidazole <=> 1-(5'-Phosphoribosyl)-5-amino-4-imidazolecarboxamide. 1-(5'-Phosphoribosyl)-5-amino-4-(N-succinocarboxamide)-imidazole <=> Fumarate + 1-(5'-Phosphoribosyl)-5-amino-4-imidazolecarboxamide (R04559, EC 4.3.2.2). Catalysed by adenylosuccinate lyase: purB (E1B03_11340).
Step 10: 1-(5'-Phosphoribosyl)-5-amino-4-imidazolecarboxamide => 1-(5'-Phosphoribosyl)-5-formamido-4-imidazolecarboxamide. 10-Formyltetrahydrofolate + 1-(5'-Phosphoribosyl)-5-amino-4-imidazolecarboxamide <=> Tetrahydrofolate + 1-(5'-Phosphoribosyl)-5-formamido-4-imidazolecarboxamide (R04560, EC 2.1.2.3). Catalysed by phosphoribosylaminoimidazolecarboxamide formyltransferase / IMP cyclohydrolase: purH (E1B03_02465).
Step 11: 1-(5'-Phosphoribosyl)-5-formamido-4-imidazolecarboxamide <=> IMP. IMP + H2O <=> 1-(5'-Phosphoribosyl)-5-formamido-4-imidazolecarboxamide (R01127, EC 3.5.4.10). Catalysed by phosphoribosylaminoimidazolecarboxamide formyltransferase / IMP cyclohydrolase: purH.

Reaction sequence 2:
Step 1: IMP => Xanthosine 5'-phosphate. IMP + NAD+ + H2O <=> Xanthosine 5'-phosphate + NADH + H+ (R01130, EC 1.1.1.205). Catalysed by IMP dehydrogenase: guaB (E1B03_19480).
Step 2: Xanthosine 5'-phosphate => GMP. ATP + Xanthosine 5'-phosphate + Ammonia <=> AMP + Diphosphate + GMP (R01230, EC 6.3.5.2). Catalysed by GMP synthase (glutamine-hydrolysing): E1B03_19105, guaA (E1B03_19475). Alternatively: ATP + Xanthosine 5'-phosphate + L-Glutamine + H2O <=> AMP + Diphosphate + GMP + L-Glutamate (R01231, EC 6.3.5.2). Catalysed by GMP synthase (glutamine-hydrolysing): E1B03_19105, guaA.
Step 3: GMP <=> GDP. ATP + GMP <=> ADP + GDP (R00332, EC 2.7.4.8). Catalysed by guanylate kinase: E1B03_25700.
Step 4: GDP <=> GTP. ATP + GDP <=> ADP + GTP (R00330, EC 2.7.4.6). Catalysed by nucleoside-diphosphate kinase: E1B03_19555.

Reaction sequence 3:
Step 1: IMP => N6-(1,2-Dicarboxyethyl)-AMP. GTP + IMP + L-Aspartate <=> GDP + Orthophosphate + N6-(1,2-Dicarboxyethyl)-AMP (R01135, EC 6.3.4.4). Catalysed by adenylosuccinate synthase: purA (E1B03_03415).
Step 2: N6-(1,2-Dicarboxyethyl)-AMP => AMP. N6-(1,2-Dicarboxyethyl)-AMP <=> Fumarate + AMP (R01083, EC 4.3.2.2). Catalysed by adenylosuccinate lyase: purB.
Step 3: AMP <=> ADP. ATP + AMP <=> 2 ADP (R00127, EC 2.7.4.3). Catalysed by adenylate kinase: E1B03_07150.
Step 4: ADP <=> ATP. ATP + NDP <=> ADP + Nucleoside triphosphate (R00331, EC 2.7.4.6). Catalysed by nucleoside-diphosphate kinase: E1B03_19555.

Reaction sequence 4:
Step 1: ADP => dADP. dADP + Thioredoxin disulfide + H2O <=> Thioredoxin + ADP (R02017, EC 1.17.4.1). Catalysed by ribonucleoside-diphosphate reductase alpha chain: nrdA (E1B03_18130), nrdE (E1B03_20515); ribonucleoside-diphosphate reductase beta chain: nrdB (E1B03_18135), nrdF (E1B03_20520).
Step 2: dADP <=> dATP. ATP + dADP <=> ADP + dATP (R01137, EC 2.7.4.6). Catalysed by nucleoside-diphosphate kinase: E1B03_19555.
Step 3: New starting compound: GDP => dGDP. dGDP + Thioredoxin disulfide + H2O <=> GDP + Thioredoxin (R02019, EC 1.17.4.1). Catalysed by ribonucleoside-diphosphate reductase alpha chain: nrdA, nrdE; ribonucleoside-diphosphate reductase beta chain: nrdB, nrdF.
Step 4: dGDP <=> dGTP. ATP + dGDP <=> ADP + dGTP (R01857, EC 2.7.4.6). Catalysed by nucleoside-diphosphate kinase: E1B03_19555.
Step 5: New starting compound: CDP => dCDP. dCDP + Thioredoxin disulfide + H2O <=> Thioredoxin + CDP (R02024, EC 1.17.4.1). Catalysed by ribonucleoside-diphosphate reductase alpha chain: nrdA, nrdE; ribonucleoside-diphosphate reductase beta chain: nrdB, nrdF.
Step 6: dCDP => dCTP. ATP + dCDP <=> ADP + dCTP (R02326, EC 2.7.4.6). Catalysed by nucleoside-diphosphate kinase: E1B03_19555.
Step 7: New starting compound: UDP => dUDP. dUDP + Thioredoxin disulfide + H2O <=> Thioredoxin + UDP (R02018, EC 1.17.4.1). Catalysed by ribonucleoside-diphosphate reductase alpha chain: nrdA, nrdE; ribonucleoside-diphosphate reductase beta chain: nrdB, nrdF.
Step 8: dUDP => dUTP. ATP + dUDP <=> ADP + dUTP (R02331, EC 2.7.4.6). Catalysed by nucleoside-diphosphate kinase: E1B03_19555.

Reaction sequence 5 (genes listed for only part of it):
Step 1: AMP => IMP. Reaction R00181. No gene is listed for this step.
Step 2: IMP => Inosine. IMP + H2O <=> Inosine + Orthophosphate (R01126, EC 3.1.3.5, 3.1.3.-). Catalysed by 5'-nucleotidase: nagD (E1B03_08490); 5'/3'-nucleotidase: surE (E1B03_21040); 5'-nucleotidase / UDP-sugar diphosphatase: E1B03_07180; GMP/IMP 5'-nucleotidase: E1B03_24475.
Step 3: From the substrate of step 1: AMP => Adenosine. AMP + H2O <=> Adenosine + Orthophosphate (R00183, EC 3.1.3.5). Catalysed by 5'-nucleotidase: nagD; 5'/3'-nucleotidase: surE; 5'-nucleotidase / UDP-sugar diphosphatase: E1B03_07180.
Step 4: Adenosine => Inosine. Adenosine + H2O <=> Inosine + Ammonia (R01560, EC 3.5.4.4). Catalysed by adenosine deaminase: E1B03_12710; purine-nucleoside/S-methyl-5'-thioadenosine phosphorylase / adenosine deaminase: pgeF (E1B03_19965).
Step 5: Inosine <=> Hypoxanthine. Inosine + Orthophosphate <=> Hypoxanthine + alpha-D-Ribose 1-phosphate (R01863, EC 2.4.2.1). Catalysed by purine-nucleoside phosphorylase: xapA (E1B03_19015); purine-nucleoside phosphorylase: deoD (E1B03_04440), deoD (E1B03_10130); purine-nucleoside/S-methyl-5'-thioadenosine phosphorylase / adenosine deaminase: pgeF; purine/pyrimidine-nucleoside phosphorylase: ppnP (E1B03_06630).
Step 6: Hypoxanthine => Xanthine. Reaction R01768 or R01769. No gene is listed for this step.
Step 7: Xanthine => Urate. Reaction R02103 or R02107. No gene is listed for this step.

Reaction sequence 6 (genes listed for only part of it):
Step 1: GMP => Guanosine. GMP + H2O <=> Guanosine + Orthophosphate (R01227, EC 3.1.3.5, 3.1.3.-). Catalysed by 5'-nucleotidase: nagD; 5'/3'-nucleotidase: surE; 5'-nucleotidase / UDP-sugar diphosphatase: E1B03_07180; GMP/IMP 5'-nucleotidase: E1B03_24475.
Step 2: Guanosine <=> Guanine. Guanosine + Orthophosphate <=> Guanine + alpha-D-Ribose 1-phosphate (R02147, EC 2.4.2.1). Catalysed by purine-nucleoside phosphorylase: xapA; purine-nucleoside phosphorylase: deoD; purine-nucleoside/S-methyl-5'-thioadenosine phosphorylase / adenosine deaminase: pgeF; purine/pyrimidine-nucleoside phosphorylase: ppnP.
Step 3: Guanine => Xanthine. Reaction R01676. No gene is listed for this step.
Step 4: Xanthine => Urate. Reaction R02103 or R02107. No gene is listed for this step.

Further reactions:
  (S)-Allantoin <=> Allantoate. (S)-Allantoin + H2O <=> Allantoate (R02425, EC 3.5.2.5). Catalysed by allantoinase: allB (E1B03_07325).
  D-Ribose 5-phosphate => 5-Phospho-alpha-D-ribose 1-diphosphate. ATP + D-Ribose 5-phosphate <=> AMP + 5-Phospho-alpha-D-ribose 1-diphosphate (R01049, EC 2.7.6.1). Catalysed by ribose-phosphate pyrophosphokinase: E1B03_14955, E1B03_24300.
  1-(5'-Phosphoribosyl)-5-amino-4-imidazolecarboxamide <=> 5-Amino-4-imidazolecarboxyamide. 1-(5'-Phosphoribosyl)-5-amino-4-imidazolecarboxamide + Diphosphate <=> 5-Amino-4-imidazolecarboxyamide + 5-Phospho-alpha-D-ribose 1-diphosphate (R04378, EC 2.4.2.7). Catalysed by adenine phosphoribosyltransferase: E1B03_07125.
  AMP => Adenine. AMP + H2O <=> Adenine + D-Ribose 5-phosphate (R00182, EC 3.2.2.4). Catalysed by AMP nucleosidase: E1B03_10645; pyrimidine/purine-5'-nucleotide nucleosidase: ppnN (E1B03_21265).
  Hypoxanthine => IMP. IMP + Diphosphate <=> Hypoxanthine + 5-Phospho-alpha-D-ribose 1-diphosphate (R01132, EC 2.4.2.8). Catalysed by hypoxanthine phosphoribosyltransferase: E1B03_05170.
  Adenine <=> Deoxyadenosine. Deoxyadenosine + Orthophosphate <=> Adenine + 2-Deoxy-D-ribose 1-phosphate (R02557, EC 2.4.2.1). Catalysed by purine-nucleoside phosphorylase: xapA; purine-nucleoside phosphorylase: deoD.
  dAMP <=> dADP. ATP + dAMP <=> ADP + dADP (R01547, EC 2.7.4.3). Catalysed by adenylate kinase: E1B03_07150.
  dAMP <=> Deoxyadenosine. dAMP + H2O <=> Deoxyadenosine + Orthophosphate (R02088, EC 3.1.3.5, 3.1.3.89). Catalysed by 5'-nucleotidase: nagD; 5'/3'-nucleotidase: surE; 5'-deoxynucleotidase: E1B03_18390; 5'-nucleotidase / UDP-sugar diphosphatase: E1B03_07180.
  Deoxyadenosine => Deoxyinosine. Deoxyadenosine + H2O <=> Deoxyinosine + Ammonia (R02556, EC 3.5.4.4). Catalysed by adenosine deaminase: E1B03_12710.
  Deoxyinosine <=> Hypoxanthine. Deoxyinosine + Orthophosphate <=> Hypoxanthine + 2-Deoxy-D-ribose 1-phosphate (R02748, EC 2.4.2.1). Catalysed by purine-nucleoside phosphorylase: xapA; purine-nucleoside phosphorylase: deoD.
  AMP <=> Adenine. AMP + Diphosphate <=> Adenine + 5-Phospho-alpha-D-ribose 1-diphosphate (R00190, EC 2.4.2.7). Catalysed by adenine phosphoribosyltransferase: E1B03_07125.
  Inosine <=> IMP. ATP + Inosine <=> ADP + IMP (R01131, EC 2.7.1.73). Catalysed by inosine kinase: E1B03_07165.
  Adenosine <=> Adenine. Adenosine + Orthophosphate <=> Adenine + alpha-D-Ribose 1-phosphate (R01561, EC 2.4.2.1). Catalysed by purine-nucleoside phosphorylase: xapA; purine-nucleoside phosphorylase: deoD; purine-nucleoside/S-methyl-5'-thioadenosine phosphorylase / adenosine deaminase: pgeF; purine/pyrimidine-nucleoside phosphorylase: ppnP.
  Xanthine => Xanthosine 5'-phosphate. Xanthosine 5'-phosphate + Diphosphate <=> Xanthine + 5-Phospho-alpha-D-ribose 1-diphosphate (R02142, EC 2.4.2.22, 2.4.2.8). Catalysed by hypoxanthine phosphoribosyltransferase: E1B03_05170; xanthine phosphoribosyltransferase: E1B03_05945.
  Xanthosine 5'-phosphate => Xanthosine. Xanthosine 5'-phosphate + H2O <=> Xanthosine + Orthophosphate (R02719, EC 3.1.3.5). Catalysed by 5'-nucleotidase: nagD; 5'/3'-nucleotidase: surE; 5'-nucleotidase / UDP-sugar diphosphatase: E1B03_07180.
  Xanthosine <=> Xanthine. Xanthosine + Orthophosphate <=> Xanthine + alpha-D-Ribose 1-phosphate (R02297, EC 2.4.2.1). Catalysed by purine-nucleoside phosphorylase: xapA; purine-nucleoside phosphorylase: deoD; purine/pyrimidine-nucleoside phosphorylase: ppnP.
  Allantoate => (S)-Ureidoglycine. Allantoate + H2O <=> (S)-Ureidoglycine + Ammonia + CO2 (R02423, EC 3.5.3.9). Catalysed by allantoate deiminase: allC (E1B03_07345).
  (S)-Ureidoglycine => (S)-Ureidoglycolate. (S)-Ureidoglycine + H2O <=> (S)-Ureidoglycolate + Ammonia (R05554, EC 3.5.3.26). Catalysed by (S)-ureidoglycine aminohydrolase: allE (E1B03_07340).
  (S)-Ureidoglycolate <=> Urea + Glyoxylate. (S)-Ureidoglycolate <=> Glyoxylate + Urea (R00776, EC 4.3.2.3). Catalysed by ureidoglycolate lyase: allA (E1B03_07290).
  Urea => HCO3- + Ammonia. Urea + 2 H2O <=> HCO3- + 2 Ammonia (R13420, EC 3.5.1.5). Catalysed by urease subunit alpha: ureC (E1B03_15140), E1B03_18765, ureC (E1B03_22630); urease subunit beta: E1B03_15145, E1B03_18760, E1B03_22625; urease subunit gamma: ureA (E1B03_15150), E1B03_18755, E1B03_22620.
  (S)-Ureidoglycolate => Oxalureate. (S)-Ureidoglycolate + NAD+ <=> Oxalureate + NADH + H+ (R02935, EC 1.1.1.350). Catalysed by ureidoglycolate dehydrogenase (NAD+): allD (E1B03_07350).
  Oxalureate => Oxamate + Carbamoyl phosphate. Carbamoyl phosphate + Oxamate <=> Orthophosphate + Oxalureate (R02937, EC 2.1.3.5). Catalysed by oxamate carbamoyltransferase subunit AllF: fdrA (E1B03_07355).
  Carbamoyl phosphate => HCO3- + Ammonia. ATP + Ammonia + HCO3- <=> ADP + Carbamoyl phosphate + H2O (R00150, EC 2.7.2.2). Catalysed by carbamate kinase: E1B03_07370, E1B03_21625.
  (S)-Ureidoglycolate => Oxalureate. (S)-Ureidoglycolate + NADP+ <=> Oxalureate + NADPH + H+ (R02936, EC 1.1.1.154). Catalysed by ureidoglycolate dehydrogenase (NAD+): allD.
  P1,P4-Bis(5'-adenosyl)tetraphosphate => ADP. P1,P4-Bis(5'-adenosyl)tetraphosphate + H2O <=> 2 ADP (R00125, EC 3.6.1.41). Catalysed by bis(5'-nucleosyl)-tetraphosphatase (symmetrical): apaH (E1B03_04795).
  ATP => AMP. ATP + H2O <=> AMP + Diphosphate (R00087, EC 3.6.1.9). Catalysed by nucleoside triphosphate diphosphatase: mazG (E1B03_21200).
  ATP => 3',5'-Cyclic AMP. ATP <=> 3',5'-Cyclic AMP + Diphosphate (R00089, EC 4.6.1.1). Catalysed by adenylate cyclase, class 1: cyaA (E1B03_01410).
  3',5'-Cyclic AMP => AMP. 3',5'-Cyclic AMP + H2O <=> AMP (R00191, EC 3.1.4.53). Catalysed by 3',5'-cyclic-AMP phosphodiesterase: cpdA (E1B03_22465).
  ATP => dATP. ATP + Formate <=> dATP + CO2 + H2O (R11634, EC 1.1.98.6). Catalysed by ribonucleoside-triphosphate reductase (formate): nrdD (E1B03_03815).
  GMP => IMP. IMP + Ammonia + NADP+ <=> GMP + NADPH + H+ (R01134, EC 1.7.1.7). Catalysed by GMP reductase: E1B03_05060.
  GMP <=> Guanosine. ATP + Guanosine <=> ADP + GMP (R01228, EC 2.7.1.73). Catalysed by inosine kinase: E1B03_07165.
  Guanine => GMP. GMP + Diphosphate <=> Guanine + 5-Phospho-alpha-D-ribose 1-diphosphate (R01229, EC 2.4.2.22, 2.4.2.8). Catalysed by hypoxanthine phosphoribosyltransferase: E1B03_05170; xanthine phosphoribosyltransferase: E1B03_05945.
  dGTP => dGMP. dGTP + H2O <=> dGMP + Diphosphate (R01855, EC 3.6.1.-). Catalysed by XTP/dITP diphosphohydrolase: E1B03_22025.
  dGMP <=> Deoxyguanosine. dGMP + H2O <=> Deoxyguanosine + Orthophosphate (R01968, EC 3.1.3.5, 3.1.3.89). Catalysed by 5'-nucleotidase: nagD; 5'/3'-nucleotidase: surE; 5'-deoxynucleotidase: E1B03_18390; 5'-nucleotidase / UDP-sugar diphosphatase: E1B03_07180.
  dGMP <=> dGDP. ATP + dGMP <=> ADP + dGDP (R02090, EC 2.7.4.8). Catalysed by guanylate kinase: E1B03_25700.
  N6-Succino-2-amino-2'-deoxyadenylate => dZMP. N6-Succino-2-amino-2'-deoxyadenylate <=> dZMP + Fumarate (R12851, EC 4.3.2.2). Catalysed by adenylosuccinate lyase: purB.
  dZMP => dZDP. dZMP + ATP <=> dZDP + ADP (R12852, EC 2.7.4.8). Catalysed by guanylate kinase: E1B03_25700.
  dZDP => dZTP. dZDP + ATP <=> dZTP + ADP (R12853, EC 2.7.4.6). Catalysed by nucleoside-diphosphate kinase: E1B03_19555.
  Deoxyguanosine <=> Guanine. Deoxyguanosine + Orthophosphate <=> Guanine + 2-Deoxy-D-ribose 1-phosphate (R01969, EC 2.4.2.1). Catalysed by purine-nucleoside phosphorylase: xapA; purine-nucleoside phosphorylase: deoD.
  dGTP => Deoxyguanosine. dGTP + H2O <=> Deoxyguanosine + Triphosphate (R01856, EC 3.1.5.1). Catalysed by dGTPase: E1B03_05310.
  GTP => GMP. GTP + H2O <=> GMP + Diphosphate (R00426, EC 3.6.1.9). Catalysed by nucleoside triphosphate diphosphatase: mazG.
  GTP => Guanosine 3'-diphosphate 5'-triphosphate. ATP + GTP <=> AMP + Guanosine 3'-diphosphate 5'-triphosphate (R00429, EC 2.7.6.5). Catalysed by GTP pyrophosphokinase: relA (E1B03_21205); GTP diphosphokinase / guanosine-3',5'-bis(diphosphate) 3'-diphosphatase: spoT (E1B03_25710).
  Guanosine 3'-diphosphate 5'-triphosphate <=> Guanosine 3',5'-bis(diphosphate). Guanosine 3'-diphosphate 5'-triphosphate + H2O <=> Guanosine 3',5'-bis(diphosphate) + Orthophosphate (R03409, EC 3.6.1.11, 3.6.1.40). Catalysed by exopolyphosphatase / guanosine-5'-triphosphate,3'-diphosphate pyrophosphatase: gppA (E1B03_01280), ppx (E1B03_19440).
  Guanosine 3',5'-bis(diphosphate) <=> GDP. Guanosine 3',5'-bis(diphosphate) + H2O <=> GDP + Diphosphate (R00336, EC 3.1.7.2). Catalysed by GTP diphosphokinase / guanosine-3',5'-bis(diphosphate) 3'-diphosphatase: spoT.
  GTP => 3',5'-Cyclic GMP. GTP <=> 3',5'-Cyclic GMP + Diphosphate (R00434, EC 4.6.1.1). Catalysed by adenylate cyclase, class 1: cyaA.
  GTP => dGTP. GTP + Formate <=> dGTP + CO2 + H2O (R11633, EC 1.1.98.6). Catalysed by ribonucleoside-triphosphate reductase (formate): nrdD.
  ITP => IDP. ITP + H2O <=> IDP + Orthophosphate (R00719, EC 3.6.1.73). Catalysed by inosine/xanthosine triphosphatase: yjjX (E1B03_04490).
  IDP <=> ITP. ATP + IDP <=> ADP + ITP (R00722, EC 2.7.4.6). Catalysed by nucleoside-diphosphate kinase: E1B03_19555.
  ITP => IMP. ITP + H2O <=> IMP + Diphosphate (R00720, EC 3.6.1.66). Catalysed by XTP/dITP diphosphohydrolase: E1B03_22025; nucleoside triphosphate diphosphatase: mazG.
  ADP-ribose => D-Ribose 5-phosphate. ADP-ribose + H2O <=> AMP + D-Ribose 5-phosphate (R01054, EC 3.6.1.13, 3.6.1.-). Catalysed by ADP-ribose diphosphatase: E1B03_22475; ADP compounds hydrolase: nudE (E1B03_24465).
  alpha-D-Ribose 1-phosphate <=> D-Ribose 5-phosphate (R01057, EC 5.4.2.2, 5.4.2.7). Catalysed by phosphoglucomutase: E1B03_08580; phosphopentomutase: deoB (E1B03_04435).
  XTP => Xanthosine 5'-phosphate. XTP + H2O <=> Xanthosine 5'-phosphate + Diphosphate (R02720, EC 3.6.1.66). Catalysed by XTP/dITP diphosphohydrolase: E1B03_22025.
  dIDP <=> dITP. ATP + dIDP <=> ADP + dITP (R03530, EC 2.7.4.6). Catalysed by nucleoside-diphosphate kinase: E1B03_19555.
  dITP => 2'-Deoxyinosine 5'-phosphate. dITP + H2O <=> 2'-Deoxyinosine 5'-phosphate + Diphosphate (R03531, EC 3.6.1.66). Catalysed by XTP/dITP diphosphohydrolase: E1B03_22025.
  2',3'-Cyclic AMP => 3'-AMP. 2',3'-Cyclic AMP + H2O <=> 3'-AMP (R03537, EC 3.1.4.16). Catalysed by 2',3'-cyclic-nucleotide 2'-phosphodiesterase / 3'-nucleotidase: E1B03_03610.
  3'-AMP => Adenosine. 3'-AMP + H2O <=> Adenosine + Orthophosphate (R01562, EC 3.1.3.6). Catalysed by 2',3'-cyclic-nucleotide 2'-phosphodiesterase / 3'-nucleotidase: E1B03_03610; 5'/3'-nucleotidase: surE.
  2',3'-Cyclic GMP => Guanosine 3'-phosphate. 2',3'-Cyclic GMP + H2O <=> Guanosine 3'-phosphate (R05135, EC 3.1.4.16). Catalysed by 2',3'-cyclic-nucleotide 2'-phosphodiesterase / 3'-nucleotidase: E1B03_03610.
  Guanosine 3'-phosphate => Guanosine. Guanosine 3'-phosphate + H2O <=> Guanosine + Orthophosphate (R02148, EC 3.1.3.6). Catalysed by 2',3'-cyclic-nucleotide 2'-phosphodiesterase / 3'-nucleotidase: E1B03_03610; 5'/3'-nucleotidase: surE.
  Sulfate => Adenylyl sulfate. ATP + Sulfate <=> Diphosphate + Adenylyl sulfate (R00529, EC 2.7.7.4). Catalysed by sulfate adenylyltransferase subunit 1: cysN (E1B03_21075); sulfate adenylyltransferase subunit 2: cysD (E1B03_21080).
  Adenylyl sulfate => 3'-Phosphoadenylyl sulfate. ATP + Adenylyl sulfate <=> ADP + 3'-Phosphoadenylyl sulfate (R00509, EC 2.7.1.25). Catalysed by adenylylsulfate kinase: cysC (E1B03_21070).

The pathway described above: Purine metabolism - Citrobacter arsenatis
KEGG pathway cars00230
Class: Metabolism > Nucleotide metabolism

Modules complete in this genome:
  De novo purine biosynthesis, PRPP + glutamine => IMP (M00048)
  Adenine ribonucleotide biosynthesis, IMP => ADP,ATP (M00049)
  Guanine ribonucleotide biosynthesis, IMP => GDP,GTP (M00050)
  Deoxyribonucleotide biosynthesis, ADP/GDP/CDP/UDP => dATP/dGTP/dCTP/dUTP (M00053)
  PRPP biosynthesis, ribose-5P => PRPP (M00005)
